Pathway: Nicotinate and nicotinamide metabolism - Fervidobacterium riparium
KEGG pathway frr00760
Organism: Fervidobacterium riparium (Prokaryotes > Bacteria > Thermotogota > Fervidobacterium)
Genes are placed on KEGG's reference pathway by orthology. The organism may not use every step.
Class: Metabolism > Metabolism of cofactors and vitamins

## NAD biosynthesis, aspartate => quinolinate => NAD (module M00115, partly present)
(1) L-Aspartate => Iminoaspartate. L-Aspartate + NAD+ <=> Iminoaspartate + NADH + H+ (R07410, EC 1.4.1.21). Catalysed by aspartate dehydrogenase: IB67_03005. Alternatively: L-Aspartate + NADP+ <=> Iminoaspartate + NADPH + H+ (R07407, EC 1.4.1.21). Catalysed by aspartate dehydrogenase: IB67_03005.
(2) Iminoaspartate => Quinolinate. Quinolinate + 2 H2O + Orthophosphate <=> Iminoaspartate + Glycerone phosphate (R04292, EC 2.5.1.72). Catalysed by quinolinate synthase: IB67_03010.
(3) Quinolinate => Nicotinate D-ribonucleotide. Nicotinate D-ribonucleotide + Diphosphate + CO2 <=> Quinolinate + 5-Phospho-alpha-D-ribose 1-diphosphate (R03348, EC 2.4.2.19). Catalysed by nicotinate-nucleotide pyrophosphorylase (carboxylating): IB67_03015.
(4) Nicotinate D-ribonucleotide <=> Deamino-NAD+. Reaction R03005. No gene is listed for this step.
(5) Deamino-NAD+ => NAD+. ATP + Deamino-NAD+ + Ammonia <=> AMP + Diphosphate + NAD+ (R00189, EC 6.3.1.5). Catalysed by NAD+ synthase: IB67_02740. Alternatively: ATP + Deamino-NAD+ + L-Glutamine + H2O <=> AMP + Diphosphate + NAD+ + L-Glutamate (R00257, EC 6.3.5.1). Catalysed by NAD+ synthase (glutamine-hydrolysing): IB67_09630.

## Further reactions
Nicotinate D-ribonucleotide <=> Nicotinate. Nicotinate D-ribonucleotide + Diphosphate + ADP + Orthophosphate <=> Nicotinate + 5-Phospho-alpha-D-ribose 1-diphosphate + ATP + H2O + H+ (R01724, EC 6.3.4.21). Catalysed by nicotinate phosphoribosyltransferase: IB67_08960.
Nicotinate D-ribonucleotide => Nicotinate D-ribonucleoside. Nicotinate D-ribonucleotide + H2O <=> Nicotinate D-ribonucleoside + Orthophosphate (R03346, EC 3.1.3.5). Catalysed by 5'/3'-nucleotidase: IB67_07910; 5'-nucleotidase / UDP-sugar diphosphatase: IB67_04845.
Nicotinate D-ribonucleoside <=> Nicotinate. Nicotinate D-ribonucleoside + Orthophosphate <=> Nicotinate + alpha-D-Ribose 1-phosphate + H+ (R02295, EC 2.4.2.1). Catalysed by purine-nucleoside phosphorylase: IB67_02165, IB67_04340.
Deamino-NAD+ => Nicotinate D-ribonucleotide. Deamino-NAD+ + H2O <=> AMP + Nicotinate D-ribonucleotide (R03004, EC 3.6.1.9). Catalysed by nucleoside triphosphate diphosphatase: IB67_08000.
Nicotinamide => Nicotinate. Nicotinamide + H2O <=> Nicotinate + Ammonia (R01268, EC 3.5.1.19). Catalysed by nicotinamidase/pyrazinamidase: IB67_04855.
NAD+ => Nicotinamide D-ribonucleotide. NAD+ + H2O <=> AMP + Nicotinamide D-ribonucleotide (R00103, EC 3.6.1.9). Catalysed by nucleoside triphosphate diphosphatase: IB67_08000.
NAD+ => NADP+. ATP + NAD+ <=> ADP + NADP+ (R00104, EC 2.7.1.23). Catalysed by NAD+ kinase: IB67_06135.
NAD+ => Nicotinamide. NAD+ + Histone N6-acetyl-L-lysine + H2O <=> Nicotinamide + Histone-L-lysine + O-Acetyl-ADP-ribose + H+ (R10633, EC 2.3.1.286). Catalysed by NAD-dependent protein deacetylase/lipoamidase: IB67_09685.
NAD+ => Nicotinamide. NAD+ + Protein N6-acetyl-L-lysine + H2O <=> Nicotinamide + Protein lysine + O-Acetyl-ADP-ribose + H+ (R10634, EC 2.3.1.286). Catalysed by NAD-dependent protein deacetylase/lipoamidase: IB67_09685.
Nicotinamide D-ribonucleotide => Nicotinamide-beta-riboside. Nicotinamide D-ribonucleotide + H2O <=> Nicotinamide-beta-riboside + Orthophosphate (R02323, EC 3.1.3.5). Catalysed by 5'/3'-nucleotidase: IB67_07910; 5'-nucleotidase / UDP-sugar diphosphatase: IB67_04845.
Nicotinamide-beta-riboside <=> Nicotinamide. Nicotinamide-beta-riboside + Orthophosphate <=> Nicotinamide + alpha-D-Ribose 1-phosphate (R02294, EC 2.4.2.1). Catalysed by purine-nucleoside phosphorylase: IB67_02165, IB67_04340.
